Regulon: Eucgr.D02103 targets
Species: Eucalyptus grandis
Database: PlantRegMap
Method: promoter scan with the factor's binding motif, no further support

Genes with the motif in their promoter (596):
Eucgr.A00120, Eucgr.A00210, Eucgr.A00254, Eucgr.A00260, Eucgr.A00616, Eucgr.A00632, Eucgr.A00715, Eucgr.A00751, Eucgr.A00758, Eucgr.A00768, Eucgr.A00780, Eucgr.A00878, Eucgr.A01161, Eucgr.A01176, Eucgr.A01184, Eucgr.A01263, Eucgr.A01389, Eucgr.A01392, Eucgr.A01435, Eucgr.A01500, Eucgr.A01595, Eucgr.A01703, Eucgr.A01747, Eucgr.A01792, Eucgr.A01793,
Eucgr.A01826, Eucgr.A01930, Eucgr.A02034, Eucgr.A02129, Eucgr.A02172, Eucgr.A02260, Eucgr.A02374, Eucgr.A02451, Eucgr.A02464, Eucgr.A02568, Eucgr.A02623, Eucgr.A02624, Eucgr.A02634, Eucgr.A02767, Eucgr.A02812, Eucgr.A02820, Eucgr.A02886, Eucgr.A02910, Eucgr.A02956, Eucgr.B00030, Eucgr.B00175, Eucgr.B00248, Eucgr.B00330, Eucgr.B00368, Eucgr.B00459,
Eucgr.B00536, Eucgr.B00570, Eucgr.B00579, Eucgr.B00695, Eucgr.B00820, Eucgr.B00882, Eucgr.B00947, Eucgr.B00991, Eucgr.B01018, Eucgr.B01088, Eucgr.B01164, Eucgr.B01191, Eucgr.B01225, Eucgr.B01255, Eucgr.B01269, Eucgr.B01524, Eucgr.B01667, Eucgr.B01852, Eucgr.B01878, Eucgr.B01945, Eucgr.B01994, Eucgr.B02062, Eucgr.B02100, Eucgr.B02194, Eucgr.B02279,
Eucgr.B02328, Eucgr.B02341, Eucgr.B02388, Eucgr.B02424, Eucgr.B02501, Eucgr.B02564, Eucgr.B02618, Eucgr.B02711, Eucgr.B02752, Eucgr.B02780, Eucgr.B03058, Eucgr.B03096, Eucgr.B03204, Eucgr.B03283, Eucgr.B03340, Eucgr.B03409, Eucgr.B03451, Eucgr.B03602, Eucgr.B03619, Eucgr.B03693, Eucgr.B03725, Eucgr.B03748, Eucgr.B03901, Eucgr.B03996, Eucgr.C00095,
Eucgr.C00111, Eucgr.C00347, Eucgr.C00402, Eucgr.C00489, Eucgr.C00550, Eucgr.C00557, Eucgr.C00592, Eucgr.C00683, Eucgr.C00688, Eucgr.C00727, Eucgr.C00733, Eucgr.C00737, Eucgr.C00750, Eucgr.C00816, Eucgr.C00835, Eucgr.C00925, Eucgr.C01011, Eucgr.C01239, Eucgr.C01282, Eucgr.C01434, Eucgr.C01611, Eucgr.C01625, Eucgr.C01632, Eucgr.C01687, Eucgr.C01891,
Eucgr.C01917, Eucgr.C01932, Eucgr.C02009, Eucgr.C02018, Eucgr.C02215, Eucgr.C02444, Eucgr.C02508, Eucgr.C02648, Eucgr.C02659, Eucgr.C02742, Eucgr.C02781, Eucgr.C02857, Eucgr.C02882, Eucgr.C02891, Eucgr.C02895, Eucgr.C02965, Eucgr.C02990, Eucgr.C03015, Eucgr.C03046, Eucgr.C03192, Eucgr.C03737, Eucgr.C03740, Eucgr.C03754, Eucgr.C03755, Eucgr.C03786,
Eucgr.C03818, Eucgr.C03858, Eucgr.C03859, Eucgr.C04095, Eucgr.C04113, Eucgr.C04139, Eucgr.C04188, Eucgr.C04213, Eucgr.C04235, Eucgr.C04284, Eucgr.C04385, Eucgr.C04391, Eucgr.C04396, Eucgr.D00176, Eucgr.D00183, Eucgr.D00234, Eucgr.D00270, Eucgr.D00307, Eucgr.D00326, Eucgr.D00343, Eucgr.D00357, Eucgr.D00377, Eucgr.D00396, Eucgr.D00482, Eucgr.D00508,
Eucgr.D00526, Eucgr.D00547, Eucgr.D00572, Eucgr.D00633, Eucgr.D00664, Eucgr.D00692, Eucgr.D00816, Eucgr.D00829, Eucgr.D00884, Eucgr.D00973, Eucgr.D00981, Eucgr.D00982, Eucgr.D01012, Eucgr.D01049, Eucgr.D01195, Eucgr.D01405, Eucgr.D01440, Eucgr.D01871, Eucgr.D02040, Eucgr.D02064, Eucgr.D02110, Eucgr.D02150, Eucgr.D02369, Eucgr.D02602, Eucgr.D02628,
Eucgr.D02647, Eucgr.D02666, Eucgr.E00101, Eucgr.E00184, Eucgr.E00214, Eucgr.E00233, Eucgr.E00240, Eucgr.E00241, Eucgr.E00315, Eucgr.E00357, Eucgr.E00427, Eucgr.E00451, Eucgr.E00640, Eucgr.E00723, Eucgr.E00727, Eucgr.E00852, Eucgr.E00897, Eucgr.E00951, Eucgr.E01035, Eucgr.E01148, Eucgr.E01163, Eucgr.E01329, Eucgr.E01358, Eucgr.E01445, Eucgr.E01447,
Eucgr.E01553, Eucgr.E01660, Eucgr.E01913, Eucgr.E01958, Eucgr.E01999, Eucgr.E02062, Eucgr.E02067, Eucgr.E02114, Eucgr.E02232, Eucgr.E02824, Eucgr.E02827, Eucgr.E02829, Eucgr.E02856, Eucgr.E02911, Eucgr.E03012, Eucgr.E03094, Eucgr.E03257, Eucgr.E03393, Eucgr.E03552, Eucgr.E03741, Eucgr.E03852, Eucgr.E03858, Eucgr.E04066, Eucgr.E04099, Eucgr.E04101,
Eucgr.E04369, Eucgr.F00021, Eucgr.F00207, Eucgr.F00383, Eucgr.F00425, Eucgr.F00492, Eucgr.F00603, Eucgr.F00606, Eucgr.F00615, Eucgr.F00634, Eucgr.F00654, Eucgr.F00657, Eucgr.F00660, Eucgr.F00662, Eucgr.F00682, Eucgr.F00693, Eucgr.F00700, Eucgr.F00702, Eucgr.F00707, Eucgr.F00753, Eucgr.F00973, Eucgr.F01042, Eucgr.F01068, Eucgr.F01129, Eucgr.F01158,
Eucgr.F01303, Eucgr.F01413, Eucgr.F01446, Eucgr.F01486, Eucgr.F01519, Eucgr.F01573, Eucgr.F01591, Eucgr.F01602, Eucgr.F01611, Eucgr.F01642, Eucgr.F01771, Eucgr.F01915, Eucgr.F01947, Eucgr.F02035, Eucgr.F02042, Eucgr.F02074, Eucgr.F02079, Eucgr.F02094, Eucgr.F02107, Eucgr.F02132, Eucgr.F02137, Eucgr.F02262, Eucgr.F02423, Eucgr.F02488, Eucgr.F02576,
Eucgr.F02592, Eucgr.F02600, Eucgr.F02736, Eucgr.F02862, Eucgr.F02886, Eucgr.F02894, Eucgr.F03055, Eucgr.F03357, Eucgr.F03413, Eucgr.F03474, Eucgr.F03678, Eucgr.F03724, Eucgr.F03840, Eucgr.F03851, Eucgr.F03852, Eucgr.F03992, Eucgr.F04061, Eucgr.F04121, Eucgr.F04171, Eucgr.F04267, Eucgr.F04312, Eucgr.F04317, Eucgr.F04351, Eucgr.G00171, Eucgr.G00179,
Eucgr.G00184, Eucgr.G00188, Eucgr.G00189, Eucgr.G00395, Eucgr.G00451, Eucgr.G00476, Eucgr.G00560, Eucgr.G00613, Eucgr.G00690, Eucgr.G01098, Eucgr.G01122, Eucgr.G01203, Eucgr.G01266, Eucgr.G01414, Eucgr.G01419, Eucgr.G01460, Eucgr.G01590, Eucgr.G01603, Eucgr.G01605, Eucgr.G01606, Eucgr.G01764, Eucgr.G01934, Eucgr.G01958, Eucgr.G01965, Eucgr.G02040,
Eucgr.G02067, Eucgr.G02177, Eucgr.G02376, Eucgr.G02395, Eucgr.G02405, Eucgr.G02440, Eucgr.G02447, Eucgr.G02473, Eucgr.G02479, Eucgr.G02486, Eucgr.G02591, Eucgr.G02607, Eucgr.G02704, Eucgr.G02805, Eucgr.G02908, Eucgr.G03069, Eucgr.G03150, Eucgr.G03238, Eucgr.G03390, Eucgr.G03396, Eucgr.G03399, Eucgr.H00033, Eucgr.H00082, Eucgr.H00118, Eucgr.H00150,
Eucgr.H00213, Eucgr.H00217, Eucgr.H00318, Eucgr.H00348, Eucgr.H00352, Eucgr.H00433, Eucgr.H00461, Eucgr.H00533, Eucgr.H00534, Eucgr.H00564, Eucgr.H00670, Eucgr.H00684, Eucgr.H00789, Eucgr.H00912, Eucgr.H00983, Eucgr.H01152, Eucgr.H01198, Eucgr.H01281, Eucgr.H01395, Eucgr.H01463, Eucgr.H01483, Eucgr.H01485, Eucgr.H01534, Eucgr.H01609, Eucgr.H01618,
Eucgr.H01649, Eucgr.H01674, Eucgr.H01939, Eucgr.H02006, Eucgr.H02121, Eucgr.H02343, Eucgr.H02383, Eucgr.H02484, Eucgr.H02489, Eucgr.H02494, Eucgr.H02496, Eucgr.H02573, Eucgr.H02666, Eucgr.H02864, Eucgr.H02916, Eucgr.H03126, Eucgr.H03136, Eucgr.H03484, Eucgr.H03859, Eucgr.H03869, Eucgr.H03932, Eucgr.H04062, Eucgr.H04065, Eucgr.H04122, Eucgr.H04156,
Eucgr.H04369, Eucgr.H04394, Eucgr.H04533, Eucgr.H04540, Eucgr.H04570, Eucgr.H04836, Eucgr.H04838, Eucgr.H05118, Eucgr.H05125, Eucgr.I00132, Eucgr.I00200, Eucgr.I00262, Eucgr.I00344, Eucgr.I00381, Eucgr.I00474, Eucgr.I00549, Eucgr.I00559, Eucgr.I00662, Eucgr.I00691, Eucgr.I00817, Eucgr.I00851, Eucgr.I00919, Eucgr.I00943, Eucgr.I01056, Eucgr.I01155,
Eucgr.I01209, Eucgr.I01231, Eucgr.I01267, Eucgr.I01582, Eucgr.I01589, Eucgr.I01719, Eucgr.I01762, Eucgr.I01837, Eucgr.I01935, Eucgr.I01959, Eucgr.I01974, Eucgr.I01995, Eucgr.I02043, Eucgr.I02075, Eucgr.I02198, Eucgr.I02356, Eucgr.I02392, Eucgr.I02448, Eucgr.I02472, Eucgr.I02502, Eucgr.I02594, Eucgr.I02604, Eucgr.I02605, Eucgr.I02618, Eucgr.I02684,
Eucgr.I02768, Eucgr.J00224, Eucgr.J00410, Eucgr.J00477, Eucgr.J00516, Eucgr.J00546, Eucgr.J00643, Eucgr.J00692, Eucgr.J00735, Eucgr.J01038, Eucgr.J01089, Eucgr.J01105, Eucgr.J01157, Eucgr.J01171, Eucgr.J01430, Eucgr.J01438, Eucgr.J01505, Eucgr.J01543, Eucgr.J01744, Eucgr.J01779, Eucgr.J01788, Eucgr.J01859, Eucgr.J01947, Eucgr.J01977, Eucgr.J02015,
Eucgr.J02016, Eucgr.J02216, Eucgr.J02617, Eucgr.J02693, Eucgr.J02695, Eucgr.J02753, Eucgr.J02927, Eucgr.J03010, Eucgr.J03200, Eucgr.K00031, Eucgr.K00193, Eucgr.K00223, Eucgr.K00354, Eucgr.K00436, Eucgr.K00437, Eucgr.K00439, Eucgr.K00544, Eucgr.K00731, Eucgr.K00770, Eucgr.K00808, Eucgr.K00947, Eucgr.K01277, Eucgr.K01325, Eucgr.K01350, Eucgr.K01353,
Eucgr.K01492, Eucgr.K01495, Eucgr.K01504, Eucgr.K01643, Eucgr.K01644, Eucgr.K01649, Eucgr.K01706, Eucgr.K01943, Eucgr.K02059, Eucgr.K02100, Eucgr.K02106, Eucgr.K02265, Eucgr.K02266, Eucgr.K02306, Eucgr.K02329, Eucgr.K02480, Eucgr.K02498, Eucgr.K02522, Eucgr.K02650, Eucgr.K02728, Eucgr.K02738, Eucgr.K02903, Eucgr.K02904, Eucgr.K03136, Eucgr.K03191,
Eucgr.K03241, Eucgr.K03285, Eucgr.K03293, Eucgr.K03304, Eucgr.K03317, Eucgr.K03329, Eucgr.K03410, Eucgr.K03442, Eucgr.K03444, Eucgr.K03500, Eucgr.K03506, Eucgr.K03516, Eucgr.K03554, Eucgr.L00013, Eucgr.L00024, Eucgr.L00030, Eucgr.L00039, Eucgr.L00080, Eucgr.L00204, Eucgr.L00213, Eucgr.L00271, Eucgr.L00299, Eucgr.L00302, Eucgr.L00396, Eucgr.L00468,
Eucgr.L00496, Eucgr.L00547, Eucgr.L00590, Eucgr.L00645, Eucgr.L00658, Eucgr.L00665, Eucgr.L00780, Eucgr.L00851, Eucgr.L00973, Eucgr.L01012, Eucgr.L01049, Eucgr.L01104, Eucgr.L01231, Eucgr.L01283, Eucgr.L01713, Eucgr.L02639, Eucgr.L02940, Eucgr.L03494, Eucgr.L03507, Eucgr.L03529, Eucgr.L03606
